CTP biosynthesis via de novo pathway in Parascardovia denticolens DSM 10105 = JCM 12538

Class: Pyrimidine metabolism. Proteins placed by automatic annotation (unreviewed entries).

Sub-pathway: UDP from UMP (UMPK route)
Step 1 of 1: UMP kinase (EC 2.7.4.22). Genes: pyrH (HMPREF0620_0854, E6JYM2)
  UMP + ATP = UDP + ADP [RHEA:24400]

Sub-pathway: CTP from UDP
Step 2 of 2: CTP synthase (glutamine hydrolyzing) (EC 6.3.4.2). Genes: pyrG (HMPREF0620_0762, E6K1S6)
  UTP + L-glutamine + ATP + H2O = CTP + L-glutamate + ADP + phosphate + 2 H(+) [RHEA:26426]
  UTP + NH4(+) + ATP = CTP + ADP + phosphate + 2 H(+) [RHEA:16597]
  L-glutamine + H2O = L-glutamate + NH4(+) [RHEA:15889]
